Secondary metabolism > phenolics > flavonoid biosynthesis > dihydroflavonols > flavonoid 3'-hydroxylase
Pisum sativum, MapMan bin assignment (PLAZA 5.0)

Identifier: 9.2.2.5.1
Parent bin: Secondary metabolism > phenolics > flavonoid biosynthesis > dihydroflavonols

Genes assigned to this bin (2):
- Psat4g047360
- Psat5g201640
